Organism: Brucella rhizosphaerae. Proteins placed by automatic annotation (unreviewed entries).

Sub-pathway: iminoaspartate from L-aspartate (oxidase route)
Step 1 of 1: L-aspartate oxidase (EC 1.4.3.16). Genes: CEV32_4515 (A0A256FLS7)
  L-aspartate + O2 = iminosuccinate + H2O2 [RHEA:25876]

Sub-pathway: nicotinate D-ribonucleotide from nicotinate
Step 1 of 1: nicotinate phosphoribosyltransferase (EC 6.3.4.21). Genes: pncB (CEV32_2168, A0A256F4F7)
  5-phospho-alpha-D-ribose 1-diphosphate + nicotinate + ATP + H2O = nicotinate beta-D-ribonucleotide + ADP + phosphate + diphosphate [RHEA:36163]

Sub-pathway: quinolinate from iminoaspartate
Step 1 of 1: quinolinate synthase (EC 2.5.1.72). Genes: nadA (CEV32_4516, A0A256FLR9)
  iminosuccinate + dihydroxyacetone phosphate = quinolinate + phosphate + 2 H2O + H(+) [RHEA:25888]

Sub-pathway: nicotinate D-ribonucleotide from quinolinate
Step 1 of 1: nicotinate-nucleotide diphosphorylase (carboxylating) (EC 2.4.2.19). Genes: nadC (CEV32_4514, A0A256FMX6)
  nicotinate beta-D-ribonucleotide + CO2 + diphosphate = quinolinate + 5-phospho-alpha-D-ribose 1-diphosphate + 2 H(+) [RHEA:12733]

Sub-pathway: deamido-NAD(+) from nicotinate D-ribonucleotide
Step 1 of 1: nicotinate-nucleotide adenylyltransferase (EC 2.7.7.18). Genes: nadD (CEV32_1669, A0A256FAB1)
  nicotinate beta-D-ribonucleotide + ATP + H(+) = deamido-NAD(+) + diphosphate [RHEA:22860]

Sub-pathway: NAD(+) from deamido-NAD(+) (L-Gln route)
Step 1 of 1: NAD(+) synthase (glutamine-hydrolyzing) (EC 6.3.5.1). Genes: nadE (CEV32_0441, A0A256FI34)
  deamido-NAD(+) + L-glutamine + ATP + H2O = L-glutamate + AMP + diphosphate + NAD(+) + H(+) [RHEA:24384]

Pathway: NAD(+) biosynthesis (cofactor biosynthesis) in Brucella rhizosphaerae.
